Organism: Lotus japonicus
Source: PlantRegMap (part 2 of 2)
Method: promoter scan with the factor's binding motif, no further support

Genes with the motif in their promoter, continued:
Lj0g3v0217169, Lj0g3v0190649, Lj1g3v2269480, Lj1g3v3024070, Lj0g3v0207149, Lj4g3v3099370, Lj1g3v4790880, Lj0g3v0242079, Lj0g3v0278139, Lj2g3v0777390, Lj5g3v1873040, Lj2g3v0766440, Lj0g3v0170299, Lj0g3v0279039, Lj1g3v3029350, Lj0g3v0227229, Lj5g3v0962700, Lj6g3v1392490, Lj3g3v0755200, Lj2g3v0462670, Lj0g3v0077569, Lj5g3v0642620, Lj4g3v2692070, Lj2g3v1368180, Lj0g3v0113689,
Lj3g3v2809890, Lj1g3v0984310, Lj2g3v1729160, Lj5g3v0539970, Lj0g3v0186149, Lj0g3v0087599, Lj0g3v0108089, Lj3g3v0948930, Lj0g3v0014259, Lj5g3v1887350, Lj0g3v0248509, Lj0g3v0039279, Lj3g3v1931850, Lj1g3v1527370, Lj1g3v4317660, Lj2g3v0167160, Lj0g3v0243329, Lj1g3v4554480, Lj4g3v1771590, Lj0g3v0085079, Lj6g3v1880320, Lj6g3v0776020, Lj1g3v0409030, Lj0g3v0056439, Lj0g3v0124849,
Lj0g3v0060669, Lj5g3v0975580, Lj6g3v0927030, Lj5g3v2288640, Lj0g3v0237089, Lj2g3v0013740, Lj1g3v4862660, Lj5g3v0310310, Lj0g3v0096069, Lj0g3v0131949, Lj5g3v0875430, Lj2g3v0581810, Lj2g3v1757220, Lj3g3v1602730, Lj3g3v3312880, Lj1g3v0948770, Lj0g3v0056249, Lj0g3v0088379, Lj2g3v0934090, Lj4g3v3071620, Lj0g3v0000059, Lj5g3v1769400, Lj3g3v1983380, Lj2g3v0658150, Lj2g3v1105330,
Lj1g3v5021200, Lj1g3v1638650, Lj6g3v1356460, Lj0g3v0106229, Lj0g3v0058719, Lj0g3v0235389, Lj3g3v1983510, Lj0g3v0112629, Lj1g3v0984130, Lj0g3v0065379, Lj4g3v1291650, Lj1g3v0095150, Lj0g3v0054619, Lj0g3v0063469, Lj1g3v4578430, Lj3g3v3349720, Lj4g3v1223740, Lj1g3v0318540, Lj2g3v2029950, Lj2g3v0632520, Lj2g3v1728750, Lj5g3v0035390, Lj1g3v3289990, Lj0g3v0135619, Lj1g3v2313050,
Lj3g3v3055600, Lj0g3v0101889, Lj0g3v0241559, Lj5g3v1145170, Lj2g3v0813090, Lj5g3v0615760, Lj0g3v0281969, Lj2g3v1468020, Lj1g3v1649030, Lj0g3v0137399, Lj6g3v0433850, Lj2g3v0855220, Lj1g3v3023530, Lj0g3v0243019, Lj0g3v0251949, Lj4g3v1261360, Lj1g3v1357890, Lj0g3v0234009.2, Lj0g3v0242519, Lj5g3v1811240, Lj0g3v0020239, Lj4g3v2846270, Lj0g3v0039819, Lj5g3v2183810, Lj3g3v1681490,
Lj2g3v0635200, Lj4g3v2021640, Lj5g3v1351990, Lj0g3v0133299, Lj0g3v0034909, Lj5g3v0780630, Lj1g3v0415820, Lj3g3v1604030, Lj4g3v2742920, Lj0g3v0183809, Lj1g3v3689900, Lj6g3v1018510, Lj2g3v2003050, Lj6g3v2006240, Lj4g3v1202180, Lj5g3v1073660, Lj0g3v0098529, Lj0g3v0229499, Lj0g3v0003489, Lj4g3v0686560, Lj1g3v2940660, Lj5g3v0105980, Lj0g3v0195439, Lj1g3v0244670, Lj0g3v0205829,
Lj0g3v0250959, Lj3g3v3315970, Lj0g3v0240439, Lj2g3v0704820, Lj0g3v0143419, Lj0g3v0231459, Lj0g3v0014479, Lj0g3v0130079, Lj0g3v0125099, Lj6g3v0753110, Lj0g3v0177149, Lj1g3v1387050, Lj6g3v0960480, Lj2g3v1034670.2, Lj1g3v2942060, Lj4g3v0975440, Lj6g3v0927020, Lj1g3v3182350, Lj2g3v1468010, Lj0g3v0190249, Lj0g3v0094749, Lj3g3v3360860, Lj5g3v2063110, Lj0g3v0172769, Lj3g3v1642190,
Lj1g3v4241100, Lj0g3v0017259, Lj0g3v0235919, Lj4g3v2977950, Lj1g3v0281610, Lj1g3v5036120, Lj2g3v1294250, Lj1g3v4647770, Lj2g3v3032980, Lj1g3v3102650, Lj1g3v3891840, Lj4g3v0073560, Lj1g3v3064010, Lj0g3v0146079, Lj0g3v0125159, Lj0g3v0265939, Lj0g3v0014379, Lj0g3v0015489, Lj3g3v2427540, Lj0g3v0069109, Lj2g3v1022990, Lj0g3v0218139, Lj0g3v0191829, Lj6g3v2275170, Lj0g3v0026939,
Lj3g3v1182380, Lj1g3v4288930, Lj0g3v0211159, Lj1g3v4485300, Lj2g3v1877660, Lj6g3v1503520, Lj1g3v4482320, Lj0g3v0255049, Lj4g3v1073440, Lj1g3v1785700, Lj1g3v1318150, Lj1g3v0317990, Lj3g3v2477640, Lj3g3v2515240, Lj3g3v3085750, Lj1g3v0984540, Lj2g3v1436900, Lj5g3v1913940, Lj0g3v0088819, Lj0g3v0063479, Lj3g3v1113060, Lj1g3v0052080, Lj0g3v0176949, Lj1g3v4024040, Lj5g3v0780690,
Lj3g3v2742990, Lj0g3v0121199, Lj3g3v0950080, Lj4g3v2265250, Lj5g3v0713370, Lj1g3v4850500, Lj6g3v1514860, Lj5g3v0540080, Lj5g3v0218110, Lj1g3v3385880, Lj2g3v1659280, Lj4g3v1936580, Lj4g3v1880460, Lj2g3v1155460, Lj0g3v0032689, Lj5g3v2045290, Lj5g3v0085160, Lj6g3v2006850, Lj0g3v0042039, Lj5g3v0681260, Lj1g3v3716960, Lj5g3v0878390, Lj3g3v2873620, Lj6g3v1513610, Lj0g3v0041289,
Lj1g3v4447090, Lj0g3v0277919, Lj4g3v0386220, Lj3g3v2769420, Lj0g3v0194459, Lj0g3v0063939, Lj0g3v0156579, Lj1g3v1380880, Lj0g3v0011009, Lj0g3v0022379, Lj0g3v0139969, Lj1g3v4515750, Lj0g3v0216979, Lj3g3v2981800, Lj1g3v4862870, Lj5g3v1927310, Lj4g3v2265220, Lj5g3v1602230, Lj5g3v0975690, Lj2g3v0063750, Lj0g3v0165749, Lj1g3v2296360, Lj0g3v0134359, Lj2g3v1155220, Lj4g3v0619920,
Lj2g3v2223010, Lj0g3v0146439, Lj0g3v0045149, Lj1g3v3835750, Lj6g3v0524070, Lj3g3v3510290, Lj6g3v1331890, Lj3g3v1855780, Lj2g3v0010460, Lj4g3v0073530, Lj0g3v0150299, Lj2g3v1467930, Lj5g3v1173190, Lj2g3v0077550, Lj1g3v1183580, Lj1g3v3358730, Lj1g3v1785490, Lj1g3v0592090, Lj3g3v2118220, Lj0g3v0020139, Lj0g3v0022899, Lj0g3v0014339, Lj3g3v0950090, Lj3g3v1473590, Lj0g3v0270709,
Lj1g3v2582350, Lj0g3v0135909, Lj4g3v2728250, Lj2g3v3223900, Lj5g3v2240860, Lj0g3v0096819, Lj5g3v1015130, Lj5g3v1212600, Lj5g3v2258390, Lj0g3v0248349, Lj0g3v0281749, Lj1g3v3385870, Lj0g3v0191409, Lj4g3v2754280, Lj1g3v3646460, Lj0g3v0096229, Lj0g3v0148909, Lj0g3v0015479, Lj3g3v3639700, Lj1g3v4579100, Lj0g3v0189909, Lj2g3v2314980, Lj6g3v0585500, Lj0g3v0049479, Lj0g3v0088759,
Lj5g3v0962820, Lj0g3v0164469, Lj0g3v0189399, Lj2g3v0044980, Lj3g3v1820580, Lj3g3v2658820, Lj0g3v0006219, Lj0g3v0185809, Lj0g3v0185489, Lj5g3v1207940, Lj0g3v0132919, Lj2g3v1647750, Lj1g3v4484130, Lj6g3v2017550, Lj1g3v4725830, Lj0g3v0190009, Lj0g3v0251649, Lj4g3v0336140, Lj4g3v0119570, Lj1g3v3172190, Lj0g3v0156849, Lj3g3v0950010, Lj5g3v1598570, Lj2g3v2855890, Lj1g3v4528460,
Lj1g3v4697630, Lj0g3v0181729, Lj0g3v0013259, Lj2g3v2714430, Lj3g3v2737590, Lj0g3v0269919, Lj0g3v0016769, Lj4g3v2191460, Lj3g3v1820810, Lj0g3v0042959, Lj0g3v0114999, Lj1g3v2559460, Lj1g3v3105120, Lj0g3v0082829, Lj1g3v2036700, Lj3g3v0754880, Lj6g3v1692380, Lj4g3v1894500, Lj2g3v2002330, Lj3g3v1663490, Lj2g3v2843540, Lj0g3v0244429, Lj2g3v1469810, Lj3g3v0730250, Lj4g3v2871730,
Lj0g3v0016549, Lj6g3v1786780, Lj0g3v0233779, Lj1g3v3975670, Lj2g3v1069210, Lj0g3v0148529, Lj4g3v0149430, Lj0g3v0187739, Lj0g3v0256509, Lj2g3v1105150, Lj1g3v3221280, Lj5g3v0296180, Lj4g3v1141710, Lj6g3v0669970, Lj0g3v0148009, Lj2g3v1069330, Lj1g3v1376650, Lj5g3v0670490, Lj0g3v0155499, Lj5g3v1976470, Lj6g3v0984690, Lj5g3v0615450, Lj2g3v0632060, Lj5g3v1050290, Lj0g3v0194349,
Lj5g3v0108640, Lj2g3v3413340, Lj4g3v3113340, Lj0g3v0073329, Lj1g3v4752570, Lj1g3v3116590, Lj5g3v1600710, Lj0g3v0222679, Lj0g3v0189519, Lj1g3v4692890, Lj4g3v1968810, Lj4g3v0654840, Lj0g3v0189779, Lj5g3v1207960, Lj3g3v0966060, Lj3g3v3627860, Lj5g3v0085150, Lj0g3v0007319, Lj0g3v0172359, Lj3g3v1517440, Lj0g3v0151559, Lj4g3v0684030, Lj2g3v1828710, Lj0g3v0247709, Lj6g3v1915650,
Lj4g3v1217170, Lj5g3v0540070, Lj2g3v2087920, Lj0g3v0037579, Lj2g3v1467940, Lj5g3v1004080, Lj0g3v0024419, Lj1g3v3835830, Lj1g3v3268780, Lj3g3v3337700, Lj0g3v0046339, Lj1g3v2994520, Lj6g3v0927680, Lj2g3v0694570, Lj2g3v1647710, Lj1g3v0682840, Lj1g3v2808000, Lj5g3v0921300, Lj3g3v2314150, Lj1g3v0606370, Lj5g3v1015440, Lj0g3v0242039, Lj0g3v0098139, Lj0g3v0164059, Lj0g3v0101029,
Lj1g3v2627530, Lj1g3v2126100, Lj0g3v0004469, Lj4g3v0867550, Lj4g3v2976840, Lj4g3v2409490, Lj6g3v0727850, Lj1g3v2001870, Lj2g3v2959580, Lj0g3v0238549, Lj0g3v0050469, Lj0g3v0174519, Lj2g3v2414980, Lj6g3v1491400, Lj4g3v1217160, Lj0g3v0072649, Lj0g3v0248659, Lj3g3v3363510, Lj1g3v0662090, Lj5g3v1793530, Lj1g3v0811900, Lj1g3v3381240, Lj1g3v4593290, Lj0g3v0214609, Lj1g3v2534820,
Lj0g3v0042789, Lj2g3v1034750, Lj0g3v0282399, Lj0g3v0254139, Lj6g3v2006050, Lj0g3v0178039, Lj0g3v0020109, Lj0g3v0236549, Lj5g3v1014570, Lj0g3v0208729, Lj1g3v4565180, Lj0g3v0114729, Lj5g3v0422420, Lj5g3v0866950, Lj2g3v2293740, Lj1g3v0409020, Lj0g3v0165699, Lj0g3v0274279, Lj2g3v3413380, Lj0g3v0023269, Lj1g3v3217960, Lj0g3v0174089, Lj0g3v0279479, Lj5g3v1014940, Lj1g3v4515770,
Lj0g3v0164049, Lj0g3v0266759, Lj0g3v0048939, Lj0g3v0284179, Lj3g3v2576450, Lj5g3v1017020, Lj5g3v1427670, Lj5g3v1050300, Lj2g3v1012810, Lj0g3v0265589, Lj4g3v1291640, Lj2g3v3224540, Lj0g3v0141999, Lj0g3v0075219, Lj3g3v1380490, Lj3g3v2576580, Lj4g3v1537260, Lj1g3v0084930, Lj0g3v0265919, Lj0g3v0016309, Lj0g3v0217509, Lj1g3v1091250, Lj5g3v0890620, Lj3g3v0719880, Lj0g3v0207009,
Lj5g3v0963240, Lj0g3v0056259, Lj0g3v0138489, Lj0g3v0100889, Lj5g3v0780680, Lj2g3v3337510, Lj3g3v2769430, Lj3g3v3527320, Lj5g3v0890610, Lj4g3v1881290, Lj0g3v0261469, Lj2g3v0621780, Lj0g3v0118269, Lj0g3v0126219, Lj2g3v2794470, Lj0g3v0143209, Lj0g3v0227919, Lj2g3v1022140, Lj2g3v2828820, Ljmitog3v0000020, Lj0g3v0200129, Lj2g3v1022450, Lj0g3v0036969, Lj2g3v0632240, Lj0g3v0215519,
Lj4g3v0668260, Lj0g3v0203519, Lj4g3v0496690, Lj0g3v0153079, Lj2g3v2125470, Lj0g3v0132809, Lj4g3v0644080, Lj3g3v1113090, Lj1g3v4554470, Lj0g3v0061429, Lj0g3v0024009, Lj5g3v1015790, Lj2g3v3314560, Lj6g3v2158590, Lj1g3v3404470, Lj0g3v0145159, Lj5g3v0890500, Lj2g3v0813120, Lj4g3v1880410, Lj0g3v0004899, Lj0g3v0231749, Lj4g3v1212390, Lj2g3v3373130, Lj3g3v3360750, Lj4g3v0986760,
Lj4g3v0768450, Lj2g3v1196600, Lj2g3v1294200, Lj2g3v3109540, Lj5g3v0391430, Lj2g3v1695200, Lj4g3v1658720, Lj0g3v0120949, Lj1g3v4763960, Lj3g3v1517530, Lj0g3v0156599, Lj3g3v1581530, Lj1g3v2559470, Lj5g3v1602430, Lj0g3v0176929, Lj0g3v0215119, Lj3g3v1728990, Lj0g3v0003249, Lj0g3v0261699, Lj5g3v0841190, Lj0g3v0261329, Lj4g3v2743010, Lj2g3v3318820, Lj0g3v0073409, Lj3g3v3689950,
Lj1g3v2580760, Lj0g3v0288609, Lj0g3v0082199, Lj6g3v2130160, Lj0g3v0138019, Lj5g3v1772530, Lj0g3v0035409, Lj2g3v1010180, Lj6g3v0936930, Lj6g3v1053480, Lj6g3v0227460, Lj0g3v0188489, Lj1g3v0841610, Lj4g3v0709680, Lj4g3v1880330, Lj6g3v1742770, Lj3g3v0488410, Lj1g3v2126110, Lj2g3v1532980, Lj2g3v1106450, Lj0g3v0113699, Lj0g3v0266689, Lj2g3v1522970, Lj0g3v0234649, Lj4g3v1200870,
Lj1g3v3329430, Lj6g3v0184250, Lj4g3v1983460, Lj0g3v0124799, Lj0g3v0042559, Lj4g3v0879180, Lj1g3v0786170, Lj5g3v0941700, Lj0g3v0078879, Lj5g3v0106000, Lj3g3v1631940, Lj3g3v1378320, Lj0g3v0223469, Lj0g3v0278669, Lj0g3v0065959, Lj1g3v4763900, Lj3g3v1772910, Lj5g3v1452340, Lj4g3v1399610, Lj2g3v2002500, Lj0g3v0195459, Lj5g3v1176690, Lj4g3v1682020, Lj1g3v2953630, Lj0g3v0102779,
Lj0g3v0191989, Lj4g3v2617140, Lj5g3v1530060, Lj5g3v1999030, Lj0g3v0131499, Lj1g3v4107060, Lj4g3v0388260, Lj0g3v0225889, Lj0g3v0201329, Lj1g3v2624820, Lj0g3v0214879, Lj1g3v1147520, Lj0g3v0203149, Lj6g3v2258850, Lj0g3v0022909, Lj0g3v0186189, Lj0g3v0038019, Lj2g3v3339640, Lj5g3v0469150, Lj5g3v2045080, Lj0g3v0203429, Lj5g3v2029430, Lj1g3v4615480, Lj0g3v0235909, Lj2g3v1196630,
Lj0g3v0228059, Lj0g3v0164719, Lj0g3v0096349, Lj4g3v1330810, Lj6g3v1825280, Lj0g3v0156859, Lj0g3v0071469, Lj0g3v0082909, Lj5g3v1145180, Lj3g3v3752140, Lj0g3v0227409, Lj0g3v0189429, Lj0g3v0138099, Lj5g3v0855810, Lj0g3v0020469, Lj0g3v0046569, Lj0g3v0120199, Lj2g3v0227200, Lj0g3v0102769, Lj3g3v0420570, Lj3g3v1128980, Lj3g3v0488440, Lj3g3v0428410, Lj1g3v0244380, Lj0g3v0285339,
Lj1g3v2096030, Lj2g3v2002510, Lj1g3v1147530, Lj1g3v2584600, Lj0g3v0252269, Lj0g3v0186319, Lj0g3v0106019, Lj3g3v1617190, Lj0g3v0091189, Lj3g3v1832020, Lj4g3v3115040, Lj5g3v0616410, Lj6g3v1573470, Lj0g3v0275269, Lj1g3v4446950, Lj0g3v0198909, Lj2g3v0766450, Lj0g3v0007149, Lj1g3v5061250, Lj2g3v2661790, Lj0g3v0189849, Lj1g3v0488880, Lj5g3v0921190, Lj0g3v0070969, Lj3g3v0274640,
Lj4g3v1062160, Lj2g3v1877670, Lj1g3v4192320, Lj3g3v3700170, Lj3g3v2576590, Lj4g3v2133890, Lj4g3v0336760, Lj1g3v4763920, Lj0g3v0001539, Lj6g3v1077140, Lj0g3v0045089, Lj4g3v1598200, Lj0g3v0042429, Lj0g3v0050079, Lj0g3v0088489, Lj0g3v0144469, Lj2g3v1457600, Lj0g3v0224259, Lj1g3v0095310, Lj4g3v2093720, Lj0g3v0178249, Lj0g3v0076189, Lj6g3v1753300, Lj2g3v0777420, Lj1g3v4864210,
Lj1g3v1820920, Lj0g3v0209789, Lj4g3v2716980, Lj0g3v0250419, Lj1g3v3404510, Lj0g3v0262129, Lj5g3v2264000, Lj5g3v0868230, Lj4g3v1881380, Lj4g3v2989040, Lj0g3v0117669, Lj0g3v0236609, Lj1g3v0177810, Lj0g3v0146089, Lj0g3v0235219, Lj2g3v0604380, Lj0g3v0217229, Lj1g3v0785840, Lj0g3v0239699, Lj1g3v4763950, Lj1g3v0415750, Lj0g3v0213119, Lj3g3v0160730, Lj3g3v0002220, Lj6g3v1880020,
Lj0g3v0229149, Lj2g3v2414810, Lj0g3v0243899, Lj1g3v4830450, Lj1g3v3858560, Lj1g3v1091160, Lj6g3v0727890, Lj2g3v3224530, Lj0g3v0187989, Lj3g3v1411760, Lj2g3v1925710, Lj1g3v3064000, Lj2g3v1659290, Lj1g3v3902690, Lj1g3v4578660, Lj0g3v0050249, Lj5g3v0308940, Lj0g3v0152289, Lj0g3v0102799, Lj5g3v0586570, Lj0g3v0266169, Lj2g3v0895440, Lj3g3v0948920, Lj6g3v0523810, Lj3g3v0766000,
Lj1g3v4691710, Lj3g3v3375760, Lj1g3v3631710, Lj4g3v0336860, Lj1g3v1498450, Lj3g3v0950750, Lj6g3v1465030, Lj2g3v1024230, Lj4g3v0423150, Lj3g3v2693140, Lj0g3v0186139, Lj1g3v0013440, Lj4g3v0770910, Lj0g3v0124089, Lj0g3v0166159, Lj4g3v2376110, Lj1g3v0264220, Lj0g3v0182119, Lj0g3v0124839, Lj0g3v0173339, Lj3g3v1063600, Lj0g3v0236189, Lj0g3v0023259, Lj0g3v0258929, Lj0g3v0267469,
Lj0g3v0085069, Lj1g3v3329740, Lj0g3v0285029, Lj0g3v0093769, Lj0g3v0124489, Lj0g3v0244529, Lj2g3v1069040, Lj4g3v2604600, Lj3g3v2990290, Lj2g3v0636150, Lj0g3v0071689, Lj0g3v0055199, Lj5g3v1533380, Lj5g3v1176790, Lj5g3v1207860, Lj2g3v1729120, Lj4g3v0070880, Lj1g3v3715190, Lj2g3v0632630, Lj1g3v4790900, Lj0g3v0165159, Lj1g3v4729160, Lj1g3v3441330, Lj5g3v1949480, Lj0g3v0106269,
Lj5g3v0845640, Lj0g3v0143879, Lj5g3v0276950, Lj0g3v0140009, Lj2g3v0742030, Lj3g3v1642280, Lj4g3v2172550, Lj0g3v0071739, Lj5g3v0309080, Lj0g3v0137669, Lj5g3v1602420, Lj2g3v1988760, Lj2g3v0704960, Lj0g3v0162229, Lj3g3v0339130, Lj1g3v3329390, Lj3g3v1159150, Lj5g3v1602280, Lj5g3v1827340, Lj0g3v0254869, Lj3g3v2996040, Lj0g3v0218639, Lj2g3v0091180, Lj2g3v3107380, Lj2g3v2817760,
Lj0g3v0246789, Lj4g3v1151790, Lj3g3v0948860, Lj0g3v0288489, Lj0g3v0090539, Lj2g3v2902400, Lj2g3v2351560, Lj3g3v1403880, Lj0g3v0276939, Lj4g3v2717160, Lj6g3v0670010, Lj5g3v2183700, Lj0g3v0258329, Lj4g3v1983360, Lj0g3v0211589, Lj6g3v0647500, Lj2g3v2771170, Lj1g3v4591180, Lj2g3v2002360, Lj4g3v2833050, Lj6g3v0184210, Lj0g3v0254079, Lj0g3v0033089, Lj0g3v0042639, Lj0g3v0282109,
Lj0g3v0111989, Lj0g3v0275089, Lj2g3v0932870, Lj5g3v0975620, Lj4g3v2951290, Lj1g3v3918170, Lj0g3v0046729, Lj0g3v0096639, Lj0g3v0064059, Lj0g3v0227629, Lj4g3v3060470, Lj0g3v0059579, Lj5g3v0308960, Lj0g3v0136979, Lj1g3v2373600, Lj4g3v1583830, Lj1g3v2195310, Lj0g3v0080509, Lj5g3v0433700, Lj1g3v4317490, Lj3g3v2261390, Lj0g3v0084419, Lj0g3v0003509, Lj2g3v1415250, Lj0g3v0111459,
Lj0g3v0038089, Lj0g3v0109489, Lj3g3v2656780, Lj0g3v0147719, Lj0g3v0280089, Lj4g3v3014660, Lj0g3v0189289, Lj5g3v0528980, Lj0g3v0148339, Lj1g3v4790810, Lj4g3v1217150, Lj2g3v3338880, Lj0g3v0176919, Lj1g3v2774510, Lj4g3v2215240, Lj3g3v1339060, Lj4g3v1972020, Lj1g3v2809530, Lj4g3v2376220, Lj0g3v0097749, Lj1g3v3608370, Lj0g3v0189839, Lj4g3v2046260, Lj0g3v0243679, Lj0g3v0081449,
Lj3g3v1876230, Lj6g3v0466610, Lj0g3v0008829, Lj3g3v2296580, Lj1g3v4998490, Lj1g3v4578530, Lj0g3v0252349, Lj0g3v0174929, Lj3g3v1295870, Lj0g3v0207519, Lj0g3v0118929, Lj1g3v4931270, Lj3g3v0755460, Lj1g3v0579750, Lj3g3v1959050, Lj3g3v1407310, Lj1g3v0464510, Lj0g3v0234819, Lj1g3v4302200, Lj3g3v0488370, Lj1g3v2143350, Lj0g3v0070769, Lj0g3v0131569, Lj2g3v0125080, Lj2g3v1080700,
Lj3g3v3031050, Lj0g3v0142419, Lj2g3v0766620, Lj2g3v2087960, Lj2g3v1034340, Lj4g3v1561560, Lj3g3v0423780, Lj0g3v0170849, Lj1g3v2450170, Lj0g3v0288229, Lj0g3v0254129, Lj1g3v0411400, Lj0g3v0236319, Lj4g3v0987820, Lj5g3v1145150, Lj0g3v0017439, Lj0g3v0111929, Lj0g3v0064529, Lj2g3v1014430, Lj0g3v0111449, Lj4g3v2666360, Lj0g3v0189509, Lj0g3v0041209, Lj5g3v1170920, Lj6g3v0000070,
Lj5g3v0310320, Lj3g3v2995660, Lj4g3v2573960, Lj0g3v0247609, Lj4g3v0484630, Lj4g3v0758070, Lj6g3v1776640, Lj0g3v0059849, Lj6g3v1150700, Lj3g3v2284470, Lj0g3v0209509, Lj6g3v0607230, Lj2g3v0739580, Lj0g3v0255849, Lj4g3v3111680, Lj6g3v0463410, Lj5g3v0670880, Lj3g3v3638960, Lj4g3v1683200, Lj0g3v0135749, Lj3g3v0966430, Lj0g3v0016539, Lj2g3v1438420, Lj5g3v0526560, Lj0g3v0254119,
Lj0g3v0234959, Lj3g3v2286550, Lj4g3v1334970, Lj0g3v0055159, Lj4g3v1388230, Lj5g3v0525230, Lj5g3v1626860, Lj1g3v0984250, Lj0g3v0072739, Lj6g3v0184240, Lj2g3v3318870, Lj1g3v3975530, Lj0g3v0216239, Lj0g3v0165139, Lj4g3v1234890, Lj0g3v0058499, Lj0g3v0171689, Lj0g3v0274539, Lj1g3v4728940, Lj2g3v1326370, Lj3g3v0966300, Lj0g3v0071979, Lj6g3v1954210, Lj2g3v1414980, Lj0g3v0021409,
Lj2g3v0636300, Lj1g3v4647630, Lj0g3v0091229, Lj6g3v0575150, Lj5g3v1207810, Lj1g3v0114190, Lj2g3v0248850, Lj2g3v0227190, Lj2g3v0621490, Lj0g3v0168569, Lj0g3v0122019, Lj0g3v0009319, Lj1g3v1813260, Lj4g3v1388380, Lj3g3v0730270, Lj0g3v0096649, Lj4g3v0083870, Lj1g3v2125960, Lj0g3v0170839, Lj2g3v1349500, Lj0g3v0209749, Lj6g3v0727860, Lj4g3v2742690, Lj2g3v3163980, Lj5g3v0123220,
Lj6g3v1249670, Lj4g3v1440800, Lj0g3v0024349, Lj1g3v3975520, Lj1g3v2063040, Lj0g3v0204059, Lj0g3v0264459, Lj2g3v3339650, Lj0g3v0243499, Lj4g3v1440740, Lj2g3v0000290, Lj6g3v0575010, Lj0g3v0002019, Lj5g3v0108760, Lj3g3v0718350, Lj6g3v0936940, Lj6g3v0930200, Lj0g3v0277389, Lj0g3v0124219, Lj3g3v3338120, Lj2g3v1734600, Lj2g3v2088150, Lj2g3v0604220, Lj6g3v0315100, Lj1g3v1180840,
Lj0g3v0281289, Lj1g3v1300590, Lj1g3v4288910, Lj1g3v0295850, Lj1g3v0395640, Lj1g3v5060450, Lj2g3v0581800, Lj3g3v1061290, Lj3g3v2926330, Lj4g3v3099380, Lj1g3v2512650, Lj4g3v0450160, Lj0g3v0036129, Lj4g3v0450760, Lj4g3v1683320, Lj2g3v0604270, Lj0g3v0269779, Lj5g3v0308890, Lj5g3v1207920, Lj0g3v0231589, Lj4g3v1199750, Lj0g3v0198169, Lj0g3v0038539, Lj0g3v0116309, Lj5g3v1097080,
Lj0g3v0015429, Lj6g3v0776060, Lj0g3v0226029, Lj1g3v2040870, Lj0g3v0212779, Lj1g3v4753140, Lj0g3v0284719, Lj5g3v2241260, Lj2g3v0571560, Lj3g3v1933080, Lj1g3v0411410, Lj0g3v0010189, Lj4g3v2742780, Lj5g3v1900620, Lj0g3v0196599, Lj0g3v0183699, Lj1g3v3729210, Lj2g3v1647700, Lj1g3v0705330, Lj3g3v2745080, Lj0g3v0223079, Lj3g3v3338580, Lj0g3v0199889, Lj1g3v1183480, Lj0g3v0158159,
Lj0g3v0192059, Lj1g3v0037710, Lj1g3v1810120, Lj2g3v0360230, Lj2g3v0440400, Lj6g3v1104990, Lj1g3v1787780, Lj4g3v1314860, Lj2g3v1729110, Lj0g3v0184239, Lj6g3v1629900, Lj0g3v0148029, Lj0g3v0039769, Lj0g3v0109569, Lj1g3v3641850, Lj3g3v3360920, Lj4g3v2016200, Lj0g3v0074349, Lj4g3v1037490, Lj0g3v0007369, Lj3g3v0323260, Lj4g3v1037540, Lj3g3v3337620, Lj0g3v0115789, Lj3g3v2693430,
Lj0g3v0284789, Lj4g3v0512450, Lj0g3v0011499, Lj0g3v0095579, Lj1g3v0526490, Lj3g3v0489470, Lj0g3v0027049, Lj1g3v3317450, Lj2g3v2316290, Lj1g3v2100380, Lj6g3v0920140, Lj1g3v1091230, Lj1g3v0095100, Lj3g3v3236500, Lj4g3v0512340, Lj1g3v4957830, Lj6g3v1065850, Lj4g3v2975830, Lj0g3v0217969, Lj0g3v0181709, Lj1g3v0037720, Lj4g3v0816900, Lj0g3v0094229, Lj6g3v0484070, Lj4g3v0510080,
Lj0g3v0154689, Lj3g3v3513770, Lj3g3v1507290, Lj2g3v2089560, Lj1g3v0213230, Lj0g3v0056319, Lj0g3v0212499, Lj1g3v3716350, Lj5g3v0962640, Lj0g3v0105959, Lj3g3v2905120, Lj4g3v0685430, Lj0g3v0206659, Lj1g3v3063980, Lj3g3v1831920, Lj2g3v0604440, Lj1g3v1648820, Lj0g3v0229799, Lj6g3v1463950, Lj3g3v2443260, Lj6g3v0466620, Lj6g3v1468240, Lj1g3v2512600, Lj0g3v0070859, Lj5g3v0658320,
Lj6g3v1139660, Lj0g3v0092119, Lj1g3v1136230, Lj0g3v0235149, Lj2g3v1438440, Lj4g3v2253530, Lj2g3v1659370, Lj1g3v4729140, Lj0g3v0059819, Lj2g3v1828700, Lj1g3v5062640, Lj3g3v1038700, Lj2g3v0609590, Lj0g3v0244149, Lj1g3v0095050, Lj0g3v0253809, Lj0g3v0187609, Lj5g3v2046120, Lj0g3v0189569, Lj2g3v1436890, Lj0g3v0156199, Lj2g3v1670970, Lj1g3v0682850.5, Lj0g3v0254939, Lj5g3v1015110,
Lj1g3v1386900, Lj5g3v1849430, Lj2g3v3339630, Lj1g3v4446650, Lj5g3v0855870, Lj0g3v0148969, Lj4g3v2139470, Lj1g3v4920000, Lj0g3v0078659, Lj0g3v0045209, Lj2g3v1364650, Lj4g3v1316220, Lj0g3v0045099, Lj1g3v1648940, Lj0g3v0111439, Lj5g3v1500420, Lj4g3v0879130, Lj1g3v1744600, Lj5g3v1360480, Lj4g3v1334780, Lj4g3v2917680, Lj0g3v0192249, Lj4g3v1788170, Lj5g3v2244670, Lj1g3v1648990,
Lj5g3v2165010, Lj0g3v0258559, Lj1g3v3328960, Lj0g3v0122709, Lj4g3v0072460, Lj6g3v1318340, Lj6g3v0920670, Lj3g3v2769310, Lj0g3v0246799, Lj1g3v3268830, Lj6g3v0585280, Lj4g3v0335830, Lj0g3v0106249, Lj0g3v0077739, Lj5g3v1913950, Lj1g3v0982050, Lj4g3v1062210, Lj3g3v3188500, Lj0g3v0084769, Lj4g3v3061530, Lj3g3v2825330, Lj3g3v1591670, Lj0g3v0014519, Lj1g3v1386890, Lj6g3v1065710,
Lj0g3v0006599, Lj5g3v0962810, Lj0g3v0114759, Lj6g3v1787840, Lj1g3v1810110, Lj0g3v0070059, Lj6g3v0108680, Lj1g3v3385800, Lj0g3v0069499, Lj0g3v0186369, Lj0g3v0126229, Lj1g3v0775760, Lj1g3v2113670, Lj2g3v0636070, Lj0g3v0202609, Lj0g3v0110259, Lj0g3v0198059, Lj3g3v1906560, Lj3g3v0684930, Lj3g3v0821510, Lj2g3v2902350, Lj0g3v0115119, Lj0g3v0254859, Lj1g3v1290440, Lj0g3v0095259,
Lj0g3v0283589, Lj0g3v0095329, Lj6g3v2041880, Lj4g3v1286130, Lj3g3v3235400, Lj3g3v3541690, Lj0g3v0082189, Lj2g3v3188380, Lj3g3v1011100, Lj1g3v0112990, Lj0g3v0100939, Lj4g3v3116190, Lj2g3v0632190, Lj0g3v0198559, Lj0g3v0114719, Lj0g3v0169059, Lj0g3v0162909, Lj1g3v1183470, Lj2g3v1575360, Lj0g3v0091589, Lj2g3v1828590, Lj6g3v1414780, Lj0g3v0196529, Lj0g3v0257839, Lj0g3v0076239,
Lj4g3v0879200, Lj0g3v0248239, Lj4g3v0654140, Lj0g3v0217399, Lj0g3v0079019, Lj5g3v1811100, Lj0g3v0219229, Lj4g3v2020390, Lj0g3v0174939, Lj4g3v0450620, Lj2g3v3339080, Lj5g3v2298020, Lj2g3v0915040, Lj0g3v0003129, Lj1g3v0411370, Lj0g3v0069869, Lj2g3v1903290, Lj0g3v0123849, Lj0g3v0221519, Lj3g3v2809290, Lj3g3v2767180, Lj2g3v2414970, Lj1g3v0016670, Lj3g3v2995950, Lj0g3v0135299,
Lj0g3v0069719, Lj0g3v0262529, Lj0g3v0285919, Lj2g3v3248950

Regulon: Lj0g3v0185399 targets
